Pathway: Acarbose and validamycin biosynthesis - Phyllobacterium zundukense
KEGG pathway pht00525
Organism: Phyllobacterium zundukense (Prokaryotes > Bacteria > Alphaproteobacteria > Phyllobacterium)
Genes are placed on KEGG's reference pathway by orthology. The organism may not use every step.
Class: Metabolism > Biosynthesis of other secondary metabolites

Reactions
D-Glucose 1-phosphate => dTDP-glucose. dTTP + D-Glucose 1-phosphate <=> Diphosphate + dTDP-glucose (R02328, EC 2.7.7.24). Catalysed by glucose-1-phosphate thymidylyltransferase: BLM14_22590.
dTDP-glucose => dTDP-4-oxo-6-deoxy-D-glucose. dTDP-glucose <=> dTDP-4-oxo-6-deoxy-D-glucose + H2O (R06513, EC 4.2.1.46). Catalysed by dTDP-glucose 4,6-dehydratase: BLM14_22580.
